Glycine, serine and threonine metabolism - Nocardia huaxiensis
KEGG pathway nhu00260
Organism: Nocardia huaxiensis (Prokaryotes > Bacteria > Actinomycetota > Nocardia)
The steps and any description are KEGG's general ones. This genome's genes are matched to them by orthology.
Class: Metabolism > Amino acid metabolism

[Threonine biosynthesis, aspartate => homoserine => threonine (module M00018, complete in this genome)]
1. L-Aspartate => 4-Phospho-L-aspartate. ATP + L-Aspartate <=> ADP + 4-Phospho-L-aspartate (R00480, EC 2.7.2.4). Catalysed by aspartate kinase: H0264_02760.
2. 4-Phospho-L-aspartate => L-Aspartate 4-semialdehyde. L-Aspartate 4-semialdehyde + Orthophosphate + NADP+ <=> 4-Phospho-L-aspartate + NADPH + H+ (R02291, EC 1.2.1.11). Catalysed by aspartate-semialdehyde dehydrogenase: H0264_02765.
3. L-Aspartate 4-semialdehyde <=> L-Homoserine. L-Homoserine + NAD+ <=> L-Aspartate 4-semialdehyde + NADH + H+ (R01773, EC 1.1.1.3). Catalysed by homoserine dehydrogenase: H0264_07535. Alternatively: L-Homoserine + NADP+ <=> L-Aspartate 4-semialdehyde + NADPH + H+ (R01775, EC 1.1.1.3). Catalysed by homoserine dehydrogenase: H0264_07535.
4. L-Homoserine => O-Phospho-L-homoserine. ATP + L-Homoserine <=> ADP + O-Phospho-L-homoserine (R01771, EC 2.7.1.39). Catalysed by homoserine kinase: H0264_07545.
5. O-Phospho-L-homoserine => L-Threonine. O-Phospho-L-homoserine + H2O <=> L-Threonine + Orthophosphate (R01466, EC 4.2.3.1). Catalysed by threonine synthase: H0264_07540.

[Ectoine biosynthesis, aspartate => ectoine (module M00033, complete in this genome)]
1. L-Aspartate => 4-Phospho-L-aspartate. Reaction R00480 (H0264_02760), as in step 1 of module M00018.
2. 4-Phospho-L-aspartate => L-Aspartate 4-semialdehyde. Reaction R02291 (H0264_02765), as in step 2 of module M00018.
3. L-Aspartate 4-semialdehyde => L-2,4-Diaminobutanoate. L-Glutamate + L-Aspartate 4-semialdehyde <=> 2-Oxoglutarate + L-2,4-Diaminobutanoate (R06977, EC 2.6.1.76). Catalysed by diaminobutyrate-2-oxoglutarate transaminase: ectB (H0264_06990), ectB (H0264_35345).
4. L-2,4-Diaminobutanoate => N(gamma)-Acetyldiaminobutyrate. L-2,4-Diaminobutanoate + Acetyl-CoA <=> N(gamma)-Acetyldiaminobutyrate + CoA (R06978, EC 2.3.1.178). Catalysed by L-2,4-diaminobutyric acid acetyltransferase: ectA (H0264_06985).
5. N(gamma)-Acetyldiaminobutyrate => Ectoine. N(gamma)-Acetyldiaminobutyrate <=> H2O + Ectoine (R06979, EC 4.2.1.108). Catalysed by L-ectoine synthase: H0264_06995.

[Serine biosynthesis, glycerate-3P => serine (module M00020, complete in this genome)]
1. 3-Phospho-D-glycerate <=> 3-Phosphonooxypyruvate. 3-Phospho-D-glycerate + NAD+ <=> 3-Phosphonooxypyruvate + NADH + H+ (R01513, EC 1.1.1.95). Catalysed by D-3-phosphoglycerate dehydrogenase / 2-oxoglutarate reductase: H0264_33085.
2. 3-Phosphonooxypyruvate <=> O-Phospho-L-serine. O-Phospho-L-serine + 2-Oxoglutarate <=> 3-Phosphonooxypyruvate + L-Glutamate (R04173, EC 2.6.1.52). Catalysed by phosphoserine aminotransferase: H0264_04905.
3. O-Phospho-L-serine => L-Serine. O-Phospho-L-serine + H2O <=> L-Serine + Orthophosphate (R00582, EC 3.1.3.3). Catalysed by phosphoserine phosphatase: serB (H0264_33795).

[Glycine cleavage system (module M00621, complete in this genome)]
1. Glycine + Lipoylprotein <=> [Protein]-S8-aminomethyldihydrolipoyllysine + CO2 (R03425, EC 1.4.4.2). Catalysed by glycine cleavage system P protein (glycine dehydrogenase): gcvP (H0264_20000).
2. [Protein]-S8-aminomethyldihydrolipoyllysine + Tetrahydrofolate <=> Dihydrolipoylprotein + 5,10-Methylenetetrahydrofolate + Ammonia (R04125, EC 2.1.2.10). Catalysed by glycine cleavage system T protein (aminomethyltransferase): gcvT (H0264_15860).
3. Dihydrolipoylprotein => Lipoylprotein. Dihydrolipoylprotein + NAD+ <=> Lipoylprotein + NADH + H+ (R03815, EC 1.8.1.4). Catalysed by dihydrolipoyl dehydrogenase: lpdA (H0264_07745).
4. From the substrate of step 2: Glycine + Tetrahydrofolate => Ammonia + 5,10-Methylenetetrahydrofolate. Glycine + Tetrahydrofolate + NAD+ <=> 5,10-Methylenetetrahydrofolate + Ammonia + CO2 + NADH + H+ (R01221, EC 1.4.1.27). Catalysed by glycine cleavage system P protein (glycine dehydrogenase): gcvP; dihydrolipoyl dehydrogenase: lpdA; glycine cleavage system T protein (aminomethyltransferase): gcvT; glycine cleavage system H protein: gcvH (H0264_19975).

[Further reactions]
  Glycine <=> L-Serine. 5,10-Methylenetetrahydrofolate + Glycine + H2O <=> Tetrahydrofolate + L-Serine (R00945, EC 2.1.2.1). Catalysed by glycine hydroxymethyltransferase: H0264_11065.
  L-Serine => Pyruvate. L-Serine <=> Pyruvate + Ammonia (R00220, EC 4.3.1.19). Catalysed by threonine dehydratase: H0264_14920, ilvA (H0264_16815), H0264_17855, H0264_29335, H0264_35110.
  L-Serine + L-Homocysteine => L-Cystathionine. L-Serine + L-Homocysteine <=> L-Cystathionine + H2O (R01290, EC 4.2.1.22). Catalysed by cystathionine beta-synthase: H0264_03240, H0264_10345, H0264_10765.
  Ectoine => 5-Hydroxyectoine. Ectoine + 2-Oxoglutarate + Oxygen <=> 5-Hydroxyectoine + Succinate + CO2 (R08050, EC 1.14.11.55). Catalysed by ectoine hydroxylase: thpD (H0264_22730).
  Aminoacetone => Methylglyoxal. Aminoacetone + H2O + Oxygen <=> Methylglyoxal + Ammonia + Hydrogen peroxide (R02529, EC 1.4.3.4). Catalysed by monoamine oxidase: H0264_16100.
  L-Threonine => 2-Oxobutanoate. L-Threonine <=> 2-Oxobutanoate + Ammonia (R00996, EC 4.3.1.19). Catalysed by threonine dehydratase: H0264_14920, ilvA, H0264_17855, H0264_29335, H0264_35110.
  L-Serine => L-Cysteine. L-Serine + Hydrogen sulfide <=> L-Cysteine + H2O (R00891, EC 4.2.1.22). Catalysed by cystathionine beta-synthase: H0264_03240, H0264_10345, H0264_10765.
  L-Serine => Phosphatidylserine. CDP-diacylglycerol + L-Serine <=> CMP + Phosphatidylserine (R01800, EC 2.7.8.8). Catalysed by CDP-diacylglycerol---serine O-phosphatidyltransferase: pssA (H0264_37255).
  L-Serine => L-Tryptophan. L-Serine + Indoleglycerol phosphate <=> L-Tryptophan + D-Glyceraldehyde 3-phosphate + H2O (R02722, EC 4.2.1.20). Catalysed by tryptophan synthase alpha chain: H0264_17225, H0264_23400; tryptophan synthase beta chain: trpB (H0264_17220), trpB (H0264_23395).
  D-Glycerate => 2-Phospho-D-glycerate. D-Glycerate + ATP <=> 2-Phospho-D-glycerate + ADP (R08572, EC 2.7.1.165). Catalysed by glycerate 2-kinase: H0264_00370, H0264_26685.
  2-Phospho-D-glycerate <=> 3-Phospho-D-glycerate (R01518, EC 5.4.2.11). Catalysed by 2,3-bisphosphoglycerate-dependent phosphoglycerate mutase: H0264_08255.

[Other genes on the map]
  H0264_22975: FAD-dependent oxidoreductase [K29126; EC 1.4.3.11]

[Modules complete in this genome]
  Serine biosynthesis, glycerate-3P => serine (M00020)
  Ectoine biosynthesis, aspartate => ectoine (M00033)
  Threonine biosynthesis, aspartate => homoserine => threonine (M00018)
  Glycine cleavage system (M00621)
